Pantothenate and CoA biosynthesis in unclassified Odoribacteraceae (metagenomic species pangenome msp_0827)
Subsystem of Gut microbiome atlas model msp_0827, a genome-scale metabolic model of unclassified Odoribacteraceae (metagenomic species pangenome msp_0827). It holds 14 reactions.
The model file names no subsystems; reactions are grouped by the subsystem or pathway that their identifiers have in BiGG, VMH, KEGG or MetaCyc, so a group may be only a fragment of its pathway.

1. 2-Acetolactate pyruvate-lyase (carboxylating) (rxn00003), EC 2.2.1.6, 4.1.3.18
   2 Pyruvate + H+ => CO2 + ALCTT  (cytosol)

2. 2,3-Dihydroxy-3-methylbutanoate:NADP+ oxidoreductase (isomerizing) (rxn02186), EC 1.1.1.86
   NADPH + H+ + ALCTT => NADP + 2,3-Dihydroxy-isovalerate  (cytosol)

3. 2,3-Dihydroxy-3-methylbutanoate hydro-lyase (rxn00898), EC 4.2.1.9
   2,3-Dihydroxy-isovalerate => H2O + 3-Methyl-2-oxobutanoate  (cytosol)

4. (R)-Pantoate:NADP+ 2-oxidoreductase (rxn01790), EC 1.1.1.169
   NADPH + H+ + 2-Dehydropantoate => NADP + Pantoate  (cytosol)

5. ATP:pantothenate 4'-phosphotransferase (rxn02128), EC 2.7.1.33, 2.7.1.34
   ATP + Pantetheine => ADP + Phosphopantetheine  (cytosol)

6. ATP:pantetheine-4'-phosphate adenylyltransferase (rxn02175), EC 2.7.7.3
   ATP + Phosphopantetheine <=> PPi + Dephospho-CoA  (cytosol)

7. ATP:dephospho-CoA 3'-phosphotransferase (rxn00100), EC 2.7.1.24
   ATP + Dephospho-CoA => ADP + CoA  (cytosol)

8. Dephospho-CoA nucleotidohydrolase (rxn02176), EC 3.6.1.9
   H2O + Dephospho-CoA => AMP + Phosphopantetheine  (cytosol)

9. ATP:pantothenate 4'-phosphotransferase (rxn03047), EC 2.7.1.33
   ATP + N-Pantothenoylcysteine <=> ADP + (R)-4'-Phosphopantothenoyl-L-cysteine  (cytosol)

10. N-[(R)-4'-Phosphopantothenoyl]-L-cysteine carboxy-lyase (rxn02341), EC 4.1.1.36
   H+ + (R)-4'-Phosphopantothenoyl-L-cysteine => CO2 + Phosphopantetheine  (cytosol)

11. ATP:pantothenate 4'-phosphotransferase (rxn12510), EC 2.7.1.33
   ATP + PAN => ADP + 4-phosphopantothenate  (cytosol)

12. phosphopantothenate-cysteine ligase (rxn09177), EC 6.3.2.5
   CTP + L-Cysteine + 4-phosphopantothenate => PPi + CMP + (R)-4'-Phosphopantothenoyl-L-cysteine  (cytosol)

13. [Acyl-carrier-protein] 4'-pantetheine-phosphohydrolase (rxn06022), EC 3.1.4.14
   H2O + ACP => Phosphopantetheine + apo-ACP  (cytosol)

14. CoA:apo-[acyl-carrier-protein] pantetheinephosphotransferase (rxn06023), EC 2.7.8.7
   CoA + apo-ACP => Adenosine 3-5-bisphosphate + ACP  (cytosol)